# Vibrio cholerae RIMD 2214445

Carbohydrate-active enzymes of this genome, by CAZy family (locus or protein name [GenBank protein]).
Taxonomy ID: 666
Lineage: cellular organisms; Bacteria; Pseudomonadati; Pseudomonadota; Gammaproteobacteria; Vibrionales; Vibrionaceae; Vibrio
Glycoside Hydrolases (GH) in 34 proteins; GlycosylTransferases (GT) in 30 proteins; Polysaccharide Lyases (PL) in 1 proteins; Carbohydrate Esterases (CE) in 3 proteins; Auxiliary Activitys (AA) in 2 proteins; Carbohydrate-Binding Modules (CBM) in 16 proteins

GH1 (1): VCSRO207_1249 (BglA) [BCK10237.1]
GH2 (2): VCSRO207_1388 [BCK10376.1]; VCSRO207_0550 (LacZ) [BCK09561.1]
GH3 (1): VCSRO207_2034 (NagZ) [BCK11006.1]
GH9 (1): VCSRO207_2110 [BCK11080.1]
GH13 (3): VCSRO207_2825 (TaM) [BCK11729.1]; VCSRO207_3324 (MalS) [BCK12224.1]; VCSRO207_1830 (TreA) [BCK10809.1]
GH18+CBM5 (2): VCSRO207_2612 (ChiA) [BCK11516.1]; VCSRO207_1677 [BCK10661.1]
GH19+CBM5 (1): VCSRO207_1958 [BCK10936.1]
GH20 (2): VCSRO207_2112 [BCK11082.1]; VCSRO207_0666 (ChB) [BCK09676.1]
GH23 (3): VCSRO207_2027 (SlT) [BCK10999.1]; VCSRO207_2253 (MltC) [BCK11214.1]; VCSRO207_1868 (MltF) [BCK10847.1]
GH23+CBM50+CBM50+CBM50 (1): VCSRO207_0640 (MltD) [BCK09651.1]
GH32 (1): VCSRO207_3002 (ScrB) [BCK11906.1]
GH36 (1): VCSRO207_1112 (GalA) [BCK10102.1]
GH73 (1): VCSRO207_0691 (FlgJ) [BCK09701.1]
GH77 (1): VCSRO207_2600 (MalQ) [BCK11504.1]
GH94 (1): VCSRO207_2113 (ChbP) [BCK11083.1]
GH102 (1): VCSRO207_0570 (MltA) [BCK09581.1]
GH103 (1): VCSRO207_0924 (MltB) [BCK09916.1]
GH108 (1): VCSRO207_3376 [BCK12276.1]
GH186 (1): VCSRO207_1479 (MdoG) [BCK10467.1]
GHnc (4): VCSRO207_2831 [BCK11735.1]; VCSRO207_1359 [BCK10347.1]; VCSRO207_0867 (MltG) [BCK09859.1]; VCSRO207_1793 (RlpA) [BCK10776.1]
GT1 (1): VCSRO207_0411 [BCK09422.1]
GT2 (2): VCSRO207_2507 (SunS) [BCK11428.1]; VCSRO207_1480 (OpgH) [BCK10468.1]
GT4 (10): VCSRO207_1814 (MshA) [BCK10797.1]; VCSRO207_1819 (Bsha_1) [BCK10802.1]; VCSRO207_2476 (Bsha_2) [BCK11397.1]; VCSRO207_2477 [BCK11398.1]; VCSRO207_2479 [BCK11400.1]; VCSRO207_2469 [BCK11390.1]; ORF [BCN19704.1]; ORF [BCN19701.1]; ORF [BCN19711.1]; ORF [BCN19703.1]
GT4+CE4 (1): VCSRO207_2493 (XynD) [BCK11414.1]
GT5 (1): VCSRO207_1078 (GlgA) [BCK10068.1]
GT9 (3): VCSRO207_2506 (RfaQ) [BCK11427.1]; VCSRO207_2508 (Rfaf_2) [BCK11429.1]; VCSRO207_2497 (Rfaf_1) [BCK11418.1]
GT19 (1): VCSRO207_0631 (LpxB) [BCK09642.1]
GT25 (1): VCSRO207_2496 (Lex1) [BCK11417.1]
GT26 (1): VCSRO207_1812 (TagA) [BCK10795.1]
GT28 (1): VCSRO207_0491 (MurG) [BCK09502.1]
GT30 (1): VCSRO207_2499 (WaaA) [BCK11420.1]
GT32 (1): VCSRO207_2498 [BCK11419.1]
GT35 (1): VCSRO207_2599 (MalP) [BCK11503.1]
GT51 (2): VCSRO207_0265 (MrcA) [BCK09283.1]; VCSRO207_2123 (MrcB) [BCK11093.1]
GT119 (2): VCSRO207_0490 (FtsW) [BCK09501.1]; VCSRO207_1792 (MrdB) [BCK10775.1]
GT121 (1): VCSRO207_2495 [BCK11416.1]
PLnc (1): VCSRO207_1810 (CgiA) [BCK10793.1]
CE9 (1): VCSRO207_1751 (NagA) [BCK10734.1]
CE11 (1): VCSRO207_0496 (LpxC) [BCK09507.1]
AA10+CBM5 (1): VCSRO207_2717 (CbpD) [BCK11621.1]
AA10+CBM73 (1): VCSRO207_3281 (GbpA) [BCK12181.1]
CBM5+GH18 (1): VCSRO207_3168 [BCK12071.1]
CBM41+CBM41+CBM48+GH13 (1): VCSRO207_0206 (PulA) [BCK09224.1]
CBM48+GH13 (2): VCSRO207_3543 (GlgX) [BCK12443.1]; VCSRO207_2601 (GlgB) [BCK11505.1]
CBM50 (4): VCSRO207_2655 (MepM) [BCK11559.1]; VCSRO207_2637 (YcfS) [BCK11541.1]; VCSRO207_0042 [BCK09078.1]; VCSRO207_2193 (NlpD) [BCK11155.1]
CBM50+CBM50+CBM50 (1): VCSRO207_2373 (AmiB) [BCK11313.1]